Target: Ptbp2
Organism: Mus musculus (translated from human by orthology)
Identifier: Q91Z31
Protein name: Polypyrimidine tract-binding protein 2

Regulation collected from pathway and interaction resources:
- Signalling regulators without a cited paper, each activates Ptbp2: Casp1, Casp2, Casp3, Casp4, Casp6, Casp7, Casp8, Casp9 [Wang]
- Ar (Androgen receptor) regulates transcription of Ptbp2 [HTRIdb; PMID 20610535]
- E2f4 (Transcription factor E2F4) regulates transcription of Ptbp2 [HOCOMOCO, HTRIdb, PAZAR, DoRothEA confidence C; PMID 17531812]
- Trim28 (Transcription intermediary factor 1-beta) regulates transcription of Ptbp2 [PAZAR; PMID 17542650]
- Binding partners, no direction known: Ptbp2 [HINT, HPRD; PMID 24688880, 11694331]; Qki [HPRD, Lit-BM-17, SPIKE; PMID 16713569, 22365833]; Rbm10 [HINT, HPRD, SPIKE; PMID 26871637, 34133714, 16189514, 16713569]; Rbm10 [HINT, HPRD, SPIKE; PMID 26871637, 34133714, 16189514, 16713569]; Snrpa [HINT, HuRI; PMID 34133714]